A KEGG organism pathway
Organism: Pyrgilauda ruficollis (rufous-necked snowfinch) (Eukaryotes > Animals > Birds > Passeriformes)
Projected from a reference pathway through KEGG orthologs, so not all of it need apply to this organism.

[Reaction sequence 1 (genes listed for only part of it)]
1) UDP-N-acetyl-alpha-D-glucosamine => N-Acetyl-D-mannosamine. UDP-N-acetyl-alpha-D-glucosamine + H2O <=> N-Acetyl-D-mannosamine + UDP (R00414, EC 3.2.1.183). Catalysed by bifunctional UDP-N-acetylglucosamine 2-epimerase / N-acetylmannosamine kinase: GNE (121355735).
2) N-Acetyl-D-mannosamine => N-Acetyl-D-mannosamine 6-phosphate. ATP + N-Acetyl-D-mannosamine <=> ADP + N-Acetyl-D-mannosamine 6-phosphate (R02705, EC 2.7.1.60). Catalysed by bifunctional UDP-N-acetylglucosamine 2-epimerase / N-acetylmannosamine kinase: GNE.
3) N-Acetyl-D-mannosamine 6-phosphate <=> N-Acetylneuraminate 9-phosphate. N-Acetylneuraminate 9-phosphate + Orthophosphate <=> N-Acetyl-D-mannosamine 6-phosphate + Phosphoenolpyruvate + H2O (R04435, EC 2.5.1.56, 2.5.1.57). Catalysed by sialic acid synthase: NANS (121355663).
4) N-Acetylneuraminate 9-phosphate => N-Acetylneuraminate. N-Acetylneuraminate 9-phosphate + H2O <=> N-Acetylneuraminate + Orthophosphate (R01805, EC 3.1.3.29). Catalysed by N-acylneuraminate-9-phosphatase: NANP (121358776).
5) N-Acetylneuraminate <=> CMP-N-acetylneuraminate. CTP + N-Acetylneuraminate <=> Diphosphate + CMP-N-acetylneuraminate (R01117, EC 2.7.7.43). Catalysed by N-acylneuraminate/3-deoxy-D-glycero-D-galacto-nononate cytidylyltransferase: CMAS (121352112).
6) CMP-N-acetylneuraminate => CMP-N-glycoloylneuraminate. Reaction R01115. No gene is listed for this step.

[Reaction sequence 2]
1) GDP-mannose => GDP-4-dehydro-6-deoxy-D-mannose. GDP-mannose <=> GDP-4-dehydro-6-deoxy-D-mannose + H2O (R00888, EC 4.2.1.47). Catalysed by GDPmannose 4,6-dehydratase: GMDS (121357797).
2) GDP-4-dehydro-6-deoxy-D-mannose => GDP-L-fucose. GDP-L-fucose + NADP+ <=> GDP-4-dehydro-6-deoxy-D-mannose + NADPH + H+ (R05692, EC 1.1.1.271). Catalysed by GDP-L-fucose synthase: GFUS (121349280).

[Further reactions]
UDP-glucose => UDP-glucuronate. UDP-glucose + H2O + 2 NAD+ <=> UDP-glucuronate + 2 NADH + 2 H+ (R00286, EC 1.1.1.22). Catalysed by UDPglucose 6-dehydrogenase: UGDH (121348935).
dTDP-glucose => dTDP-4-oxo-6-deoxy-D-glucose. dTDP-glucose <=> dTDP-4-oxo-6-deoxy-D-glucose + H2O (R06513, EC 4.2.1.46). Catalysed by dTDP-glucose 4,6-dehydratase: TGDS (121359361).
D-Mannose 6-phosphate => 3-Deoxy-D-glycero-D-galacto-non-2-ulopyranosonate 9-phosphate. Phosphoenolpyruvate + D-Mannose 6-phosphate + H2O <=> 3-Deoxy-D-glycero-D-galacto-non-2-ulopyranosonate 9-phosphate + Orthophosphate (R11439, EC 2.5.1.132). Catalysed by sialic acid synthase: NANS.
3-Deoxy-D-glycero-D-galacto-non-2-ulopyranosonate => CMP-3-deoxy-D-glycero-D-galacto-non-2-ulopyranosonate. CTP + 3-Deoxy-D-glycero-D-galacto-non-2-ulopyranosonate <=> Diphosphate + CMP-3-deoxy-D-glycero-D-galacto-non-2-ulopyranosonate (R11441, EC 2.7.7.92). Catalysed by N-acylneuraminate/3-deoxy-D-glycero-D-galacto-nononate cytidylyltransferase: CMAS.
D-Mannose 1-phosphate <=> GDP-mannose. GTP + D-Mannose 1-phosphate <=> Diphosphate + GDP-mannose (R00885, EC 2.7.7.13). Catalysed by mannose-1-phosphate guanylyltransferase: GMPPB (121350385), GMPPA (121356791).
N-Glycoloyl-neuraminate <=> CMP-N-glycoloylneuraminate. CTP + N-Glycoloyl-neuraminate <=> Diphosphate + CMP-N-glycoloylneuraminate (R04215, EC 2.7.7.43). Catalysed by N-acylneuraminate/3-deoxy-D-glycero-D-galacto-nononate cytidylyltransferase: CMAS.
Ferricytochrome b5 => Ferrocytochrome b5. NADH + 2 Ferricytochrome b5 <=> NAD+ + 2 Ferrocytochrome b5 + H+ (R00100, EC 1.6.2.2). Catalysed by cytochrome-b5 reductase: 121352102, 121360501, CYB5R5 (121362044), 121363368.
N-Acetylneuraminate => N-Acetyl-D-mannosamine. N-Acetylneuraminate <=> N-Acetyl-D-mannosamine + Pyruvate (R01811, EC 4.1.3.3). Catalysed by N-acetylneuraminate lyase: NPL (121360113).
D-Glucose 1-phosphate <=> UDP-glucose. UTP + D-Glucose 1-phosphate <=> Diphosphate + UDP-glucose (R00289, EC 2.7.7.9). Catalysed by UTP--glucose-1-phosphate uridylyltransferase: UGP2 (121358808).
N-Acetyl-alpha-D-glucosamine 1-phosphate => UDP-N-acetyl-alpha-D-glucosamine. UTP + N-Acetyl-alpha-D-glucosamine 1-phosphate <=> Diphosphate + UDP-N-acetyl-alpha-D-glucosamine (R00416, EC 2.7.7.23). Catalysed by UDP-N-acetylglucosamine/UDP-N-acetylgalactosamine diphosphorylase: UAP1L1 (121357591), UAP1 (121359836).

[Compounds on the reference map, across all species]
UDP-glucose; UDP-N-acetyl-alpha-D-glucosamine; GDP-mannose; D-Glucose 1-phosphate; CMP-N-acetylneuraminate; UDP-glucuronate; D-Ribulose 5-phosphate; UDP-N-acetyl-D-galactosamine; N-Acetylneuraminate; D-Mannose 6-phosphate; GDP-L-fucose; CDP-glucose; D-Mannose 1-phosphate; N-Acetyl-D-mannosamine; dTDP-4-dehydro-beta-L-rhamnose; dTDP-glucose; Ferricytochrome b5; Ferrocytochrome b5; D-Arabinose 5-phosphate; UDP-N-acetyl-D-mannosamine; 3-Deoxy-D-manno-octulosonate; CDP-4-dehydro-6-deoxy-D-glucose; GDP-4-dehydro-6-deoxy-D-mannose; CDP-abequose; UDP-L-rhamnose; UDP-L-iduronate; GDP-6-deoxy-D-talose; GDP-6-deoxy-D-mannose; dTDP-6-deoxy-beta-L-talose; dTDP-L-rhamnose; N-Glycoloyl-neuraminate; CDP-3,6-dideoxy-D-glucose; CDP-3,6-dideoxy-D-mannose; CMP-N-glycoloylneuraminate; UDP-4-dehydro-6-deoxy-D-glucose; CMP-3-deoxy-D-manno-octulosonate; N-Acetyl-D-mannosamine 6-phosphate; dTDP-4-amino-4,6-dideoxy-D-glucose; CDP-4-dehydro-3,6-dideoxy-D-glucose; dTDP-4-amino-4,6-dideoxy-D-galactose; 3-Deoxy-D-manno-octulosonate 8-phosphate; N-Acetyl-alpha-D-glucosamine 1-phosphate; UDP-N-acetyl-2-amino-2-deoxy-D-glucuronate; UDP-2-acetamido-4-dehydro-2,6-dideoxyglucose; UDP-2-acetamido-4-amino-2,4,6-trideoxy-alpha-D-glucose; Sedoheptulose 7-phosphate; dTDP-4-acetamido-4,6-dideoxy-D-glucose; UDP-N-acetyl-D-mannosaminouronate; N-Acetylneuraminate 9-phosphate; ADP-D-glycero-beta-D-manno-heptose; ADP-L-glycero-beta-D-manno-heptose; dTDP-D-fucose; D-glycero-beta-D-manno-Heptose 7-phosphate; D-glycero-beta-D-manno-Heptose 1-phosphate; D-glycero-beta-D-manno-Heptose 1,7-bisphosphate; dTDP-4-oxo-6-deoxy-D-glucose; dTDP-3-oxo-6-deoxy-D-glucose; dTDP-3-amino-3,6-dideoxy-D-glucose; UDP-N-acetyl-D-galactosaminuronic acid; UDP-L-Ara4N; UDP-L-Ara4FN; UDP-L-Ara4O; Undecaprenyl phosphate alpha-L-Ara4FN; Undecaprenyl phosphate alpha-L-Ara4N; CDP-4-dehydro-3,6-dideoxy-D-glucose epimer; CDP-ascarylose; UDP-4-keto-rhamnose; UDP-2,3-diacetamido-2,3-dideoxy-alpha-D-glucuronate; UDP-2,3-diacetamido-2,3-dideoxy-alpha-D-mannuronate; UDP-2-acetamido-2,6-dideoxy-beta-L-arabino-hexos-4-ulose; D-glycero-alpha-D-manno-Heptose 7-phosphate; D-glycero-alpha-D-manno-Heptose 1,7-bisphosphate; D-glycero-alpha-D-manno-Heptose 1-phosphate; GDP-D-glycero-alpha-D-manno-heptose; dTDP-3-amino-3,6-dideoxy-alpha-D-galactopyranose; dTDP-3-dehydro-6-deoxy-alpha-D-galactopyranose; UDP-4-amino-4,6-dideoxy-N-acetyl-beta-L-altrosamine; UDP-2,4-bis(acetamido)-2,4,6-trideoxy-beta-L-altropyranose; 2,4-Bis(acetamido)-2,4,6-trideoxy-beta-L-altropyranose; Pseudaminic acid; CMP-pseudaminic acid; dTDP-3-acetamido-3,6-dideoxy-alpha-D-galactopyranose; UDP-N,N'-diacetylbacillosamine; UDP-2-acetamido-3-amino-2,3-dideoxy-alpha-D-glucuronate; UDP-2-acetamido-2-deoxy-alpha-D-ribo-hex-3-uluronate; dTDP-4-acetamido-4,6-dideoxy-alpha-D-galactose; N,N'-Diacetyllegionaminate; CMP-N,N'-diacetyllegionaminate; 2,4-Diacetamido-2,4,6-trideoxy-D-mannopyranose; GDP-4-dehydro-3,6-dideoxy-alpha-D-mannose; GDP-beta-L-colitose; GDP-4-amino-4,6-dideoxy-alpha-D-mannose; GDP-4-acetamido-4,6-dideoxy-alpha-D-mannose; dTDP-alpha-D-fucofuranose; UDP-2-acetamido-2,6-dideoxy-beta-L-talose; UDP-2-acetamido-2,6-dideoxy-beta-L-lyxo-4-hexulose; UDP-N-acetyl-beta-L-fucosamine; 3-Deoxy-D-glycero-D-galacto-non-2-ulopyranosonate; 3-Deoxy-D-glycero-D-galacto-non-2-ulopyranosonate 9-phosphate; CMP-3-deoxy-D-glycero-D-galacto-non-2-ulopyranosonate; UDP-2-acetamido-2-deoxy-alpha-D-galacturonamide; UDP-2,3-dideoxy-2-acetamido-3-acetamidino-alpha-D-mannuronic acid; UDP-2-acetamido-4-(D-alanylamino)-2,4,6-trideoxy-alpha-D-glucopyranose; UDP-2-acetamido-4-(D-alanylamino)-2,4,6-trideoxy-alpha-D-mannopyranose; 2-Acetamido-4-(D-alanylamino)-2,4,6-trideoxy-D-mannopyranose; 5-N-Acetyl-7-N-(D-alanyl)-legionaminic acid; CMP-5-N-acetyl-7-N-(D-alanyl)-legionaminic acid; UDP-2,4-diacetamido-2,4,6-trideoxy-beta-L-idose; UDP-2,4-diacetamido-2,4,6-trideoxy-beta-L-gulose; 2,4-Diacetamido-2,4,6-trideoxy-beta-L-gulose; 5,7-Diacetamido-3,5,7,9-tetradeoxy-L-glycero-D-galacto-non-2-ulosonic acid; CMP-5,7-diacetamido-3,5,7,9-tetradeoxy-L-glycero-D-galacto-non-2-ulosonic acid; dTDP-3-acetamido-3,6-dideoxy-alpha-D-glucose; UDP-2-acetamido-2,6-dideoxy-alpha-D-galactose; UDP-2-acetamido-2,6-dideoxy-alpha-D-glucose; UDP-2,6-dideoxy-2-acetamidino-beta-L-galactose; UDP-4-amino-4,6-dideoxy-N-acetyl-beta-L-idosamine; GDP-N-formyl-alpha-D-perosamine; UDP-2-acetamido-4-amino-2,4,6-trideoxy-D-galactose; UDP-2-acetamido-2-deoxy-L-altruronic acid; UDP-N-acetyl-alpha-D-xylosamine; UDP-yelosamine

Name of this pathway: O-Antigen nucleotide sugar biosynthesis - Pyrgilauda ruficollis (rufous-necked snowfinch)
KEGG pathway pruf00541
Class: Metabolism > Glycan biosynthesis and metabolism

[Modules complete in this genome]
CMP-Neu5Ac/Neu5Gc biosynthesis, animals, UDP-GlcNAc => CMP-Neu5Ac => CMP-Neu5Gc (M00955)
GDP-L-Fuc biosynthesis, GDP-Man => GDP-L-Fuc (M01016)

[Related pathways]
Pentose phosphate pathway; Fructose and mannose metabolism; Amino sugar and nucleotide sugar metabolism
